Glycerophospholipid metabolism in Phycicoccus duodecadis

Class: Membrane lipid metabolism. Proteins placed by automatic annotation (unreviewed entries).

Member: glycerol-3-phosphate dehydrogenase [NAD(P)(+)] (EC 1.1.1.94); glycerol-3-phosphate dehydrogenase (NAD(+)) (EC 1.1.1.8). Genes: gpsA (ATL31_0709, A0A2N3YGC3)
  sn-glycerol 3-phosphate + NAD(+) = dihydroxyacetone phosphate + NADH + H(+) [RHEA:11092]
  sn-glycerol 3-phosphate + NADP(+) = dihydroxyacetone phosphate + NADPH + H(+) [RHEA:11096]
